Organism: Chunga burmeisteri. Proteins placed by automatic annotation (unreviewed entries).

Member: 3-hydroxyacyl-[acyl-carrier-protein] dehydratase (EC 4.2.1.59); 3-oxoacyl-[acyl-carrier-protein] reductase (EC 1.1.1.100); beta-ketoacyl-[acyl-carrier-protein] synthase I (EC 2.3.1.41); [acyl-carrier-protein] S-malonyltransferase (EC 2.3.1.39); enoyl-[acyl-carrier-protein] reductase (NADPH, Re-specific) (EC 1.3.1.39); enoyl-[acyl-carrier-protein] reductase (EC 1.3.1.104); oleoyl-[acyl-carrier-protein] hydrolase (EC 3.1.2.14); [acyl-carrier-protein] S-acetyltransferase (EC 2.3.1.38). Genes: Fasn (CHUBUR_R15006, A0A7K5GWE6)
  a (3R)-hydroxyacyl-[ACP] = a (2E)-enoyl-[ACP] + H2O [RHEA:13097]
  (3R)-hydroxydecanoyl-[ACP] = (2E)-decenoyl-[ACP] + H2O [RHEA:41860]
  a (3R)-hydroxyacyl-[ACP] + NADP(+) = a 3-oxoacyl-[ACP] + NADPH + H(+) [RHEA:17397]
  a fatty acyl-[ACP] + malonyl-[ACP] + H(+) = a 3-oxoacyl-[ACP] + holo-[ACP] + CO2 [RHEA:22836]
  holo-[ACP] + malonyl-CoA = malonyl-[ACP] + CoA [RHEA:41792]
  octanoyl-[ACP] + malonyl-[ACP] + H(+) = 3-oxodecanoyl-[ACP] + holo-[ACP] + CO2 [RHEA:41852]
  dodecanoyl-[ACP] + malonyl-[ACP] + H(+) = 3-oxotetradecanoyl-[ACP] + holo-[ACP] + CO2 [RHEA:41884]
  tetradecanoyl-[ACP] + malonyl-[ACP] + H(+) = 3-oxohexadecanoyl-[ACP] + holo-[ACP] + CO2 [RHEA:41900]
  hexanoyl-[ACP] + malonyl-[ACP] + H(+) = 3-oxooctanoyl-[ACP] + holo-[ACP] + CO2 [RHEA:41836]
  decanoyl-[ACP] + malonyl-[ACP] + H(+) = 3-oxododecanoyl-[ACP] + holo-[ACP] + CO2 [RHEA:41868]
  butanoyl-[ACP] + malonyl-[ACP] + H(+) = 3-oxohexanoyl-[ACP] + holo-[ACP] + CO2 [RHEA:41820]
  a 2,3-saturated acyl-[ACP] + NADP(+) = a (2E)-enoyl-[ACP] + NADPH + H(+) [RHEA:22564]
  (3R)-hydroxyhexadecanoyl-[ACP] = (2E)-hexadecenoyl-[ACP] + H2O [RHEA:41908]
  (3R)-hydroxydodecanoyl-[ACP] = (2E)-dodecenoyl-[ACP] + H2O [RHEA:41876]
  (3R)-hydroxybutanoyl-[ACP] = (2E)-butenoyl-[ACP] + H2O [RHEA:41808]
  (3R)-hydroxyoctanoyl-[ACP] = (2E)-octenoyl-[ACP] + H2O [RHEA:41844]
  (3R)-hydroxytetradecanoyl-[ACP] = (2E)-tetradecenoyl-[ACP] + H2O [RHEA:41892]
  3-oxohexadecanoyl-[ACP] + NADPH + H(+) = (3R)-hydroxyhexadecanoyl-[ACP] + NADP(+) [RHEA:41904]
  (3R)-hydroxyhexanoyl-[ACP] = (2E)-hexenoyl-[ACP] + H2O [RHEA:41828]
  3-oxodecanoyl-[ACP] + NADPH + H(+) = (3R)-hydroxydecanoyl-[ACP] + NADP(+) [RHEA:41856]
  3-oxohexanoyl-[ACP] + NADPH + H(+) = (3R)-hydroxyhexanoyl-[ACP] + NADP(+) [RHEA:41824]
  hexadecanoyl-[ACP] + malonyl-[ACP] + H(+) = 3-oxooctadecanoyl-[ACP] + holo-[ACP] + CO2 [RHEA:41916]
  (2E)-butenoyl-[ACP] + NADPH + H(+) = butanoyl-[ACP] + NADP(+) [RHEA:41812]
  3-oxooctanoyl-[ACP] + NADPH + H(+) = (3R)-hydroxyoctanoyl-[ACP] + NADP(+) [RHEA:41840]
  3-oxobutanoyl-[ACP] + NADPH + H(+) = (3R)-hydroxybutanoyl-[ACP] + NADP(+) [RHEA:41804]
  (2E)-octenoyl-[ACP] + NADPH + H(+) = octanoyl-[ACP] + NADP(+) [RHEA:41848]
  (3R)-hydroxyoctadecanoyl-[ACP] = (2E)-octadecenoyl-[ACP] + H2O [RHEA:41924]
  acetyl-[ACP] + malonyl-[ACP] + H(+) = 3-oxobutanoyl-[ACP] + holo-[ACP] + CO2 [RHEA:41800]
  3-oxotetradecanoyl-[ACP] + NADPH + H(+) = (3R)-hydroxytetradecanoyl-[ACP] + NADP(+) [RHEA:41888]
  (2E)-decenoyl-[ACP] + NADPH + H(+) = decanoyl-[ACP] + NADP(+) [RHEA:41864]
  (2E)-dodecenoyl-[ACP] + NADPH + H(+) = dodecanoyl-[ACP] + NADP(+) [RHEA:41880]
  3-oxododecanoyl-[ACP] + NADPH + H(+) = (3R)-hydroxydodecanoyl-[ACP] + NADP(+) [RHEA:41872]
  (2E)-octadecenoyl-[ACP] + NADPH + H(+) = octadecanoyl-[ACP] + NADP(+) [RHEA:41928]
  tetradecanoyl-[ACP] + H2O = tetradecanoate + holo-[ACP] + H(+) [RHEA:30123]
  (2E)-tetradecenoyl-[ACP] + NADPH + H(+) = tetradecanoyl-[ACP] + NADP(+) [RHEA:41896]
  holo-[ACP] + acetyl-CoA = acetyl-[ACP] + CoA [RHEA:41788]
  hexadecanoyl-[ACP] + H2O = hexadecanoate + holo-[ACP] + H(+) [RHEA:41932]
  (2E)-hexenoyl-[ACP] + NADPH + H(+) = hexanoyl-[ACP] + NADP(+) [RHEA:41832]
  (2E)-hexadecenoyl-[ACP] + NADPH + H(+) = hexadecanoyl-[ACP] + NADP(+) [RHEA:41912]
  3-oxooctadecanoyl-[ACP] + NADPH + H(+) = (3R)-hydroxyoctadecanoyl-[ACP] + NADP(+) [RHEA:41920]
Member: [acyl-carrier-protein] S-malonyltransferase (EC 2.3.1.39). Genes: Mcat (CHUBUR_R13889, A0A7K5G6A7), Rads1 (CHUBUR_R14101, A0A7K5G6H7)
  holo-[ACP] + malonyl-CoA = malonyl-[ACP] + CoA [RHEA:41792]
Member: very-long-chain (3R)-3-hydroxyacyl-CoA dehydratase (EC 4.2.1.134). Genes: Hacd3 (CHUBUR_R09365, A0A7K5G8E2), Hacd1 (CHUBUR_R11631, A0A7K5GHU0), Hacd2 (CHUBUR_R02509, A0A7K5GMI9), Hacd4 (CHUBUR_R11574, A0A7K5GYI8)
  a very-long-chain (3R)-3-hydroxyacyl-CoA = a very-long-chain (2E)-enoyl-CoA + H2O [RHEA:45812]
  (3R)-hydroxyhexadecanoyl-CoA = (2E)-hexadecenoyl-CoA + H2O [RHEA:39159]

Pathway: fatty acid biosynthesis (lipid metabolism) in Chunga burmeisteri.
